D-alanine biosynthesis in Paraburkholderia silviterrae

Class: Amino-acid biosynthesis. Proteins placed by automatic annotation (unreviewed entries).

Sub-pathway: D-alanine from L-alanine
Step 1 of 1: alanine racemase (EC 5.1.1.1). Genes: alr (EYW47_26165, A0A4R5M3M9), alr (EYW47_12650, A0A4R5MBG3)
  L-alanine = D-alanine [RHEA:20249]
